L-lysine degradation via saccharopine pathway in Thalassospira alkalitolerans

Class: Amino-acid degradation. Proteins placed by automatic annotation (unreviewed entries).

Sub-pathway: glutaryl-CoA from L-lysine
Step 6 of 6: dihydrolipoyllysine-residue succinyltransferase (EC 2.3.1.61). Genes: TALK_14445 (A0A1Y2LA63)
  N(6)-[(R)-dihydrolipoyl]-L-lysyl-[protein] + succinyl-CoA = N(6)-[(R)-S(8)-succinyldihydrolipoyl]-L-lysyl-[protein] + CoA [RHEA:15213]
